Organism: Providencia stuartii ATCC 25827
Category: Metabolic
Propagated by homology from PW002042

## Summary
Diacetylchitobiose (also known as N,N'-diacetylchitobiose and chitobiose) is a sole source of carbon for E.coli. PTS system mannitol-specific EIICBA component facilitates the imports of diacetylchitobiose as well as the phosphorylation to diacetylchitobiose 6'-phosphate. Later on, diacetylchitobiose 6'-phosphate is hydrolyzed to N-monoacetylchitobiose 6'-phosphate, which also produce acetic acid. N-monoacetylchitobiose 6'-phosphate undergoes further hydrolyzation to form N-Acetyl-D-Glucosamine 6-Phosphate and glucosamine by monoacetylchitobiose-6-phosphate hydrolase.

## Genes in the diagram
chbG, PROSTU_00853, ptsH, PROSTU_02203

## Compounds and other labels in the diagram
Acetic acid; Diacetylchitobiose; Diacetylchitobiose-6-phosphate; Glucosamine; N'-monoacetylchitobiose-6'-phosphate; N-Acetyl-D-Glucosamine 6-Phosphate; Water

Pathway: Chitobiose Degradation (PW492577)